RNA biosynthesis > RNA polymerase II-dependent transcription > transcription termination > R-loop removal > type-1A topoisomerase (TOP3b)
Solanum lycopersicum, MapMan bin assignment (MapMan store resource 539)

Identifier: 15.3.6.2.3
Parent bin: RNA biosynthesis > RNA polymerase II-dependent transcription > transcription termination > R-loop removal

Genes assigned to this bin (1):
- LOC101268032 (DNA topoisomerase 3-beta)
